Pathway: beta-Lactam resistance - Sorangium sp. So ce836
KEGG pathway sorg01501
Organism: Sorangium sp. So ce836 (Prokaryotes > Bacteria > Myxococcota > Sorangium)
Genes are placed on KEGG's reference pathway by orthology. The organism may not use every step.
Only part of this genome's gene assignments is listed here.
Class: Human Diseases > Drug resistance: antimicrobial

The beta-lactam antibiotics are the most widely used group of antibiotics, which exert their effect by interfering with the structural crosslinking of peptidoglycans in bacterial cell walls. Over the past decades, a rapid increase in the number of beta-lactam-resistant clinical isolates is observed. Bacterial resistance to beta-lactam antibiotics can be achieved by any of the following strategies: producing inactivating enzymes called beta-lactamases, altering the beta-lactam targets of penicillin-binding proteins (PBPs), reducing transport of beta-lactams into the periplasmic space via changes in porins, and using the mechanisms for exclusion of beta-lactams by way of efflux pumps. Resistance may result from intrinsic properties of organisms, through gene mutations, and through plasmid- and transposon-specified genes.

[Interactions and regulation (reference wiring, genes placed by orthology)]
- beta-Lactam antibiotics inhibits mrcA_1/mrcA_2, mrdA_1, ftsI and swrC group (swrC, mdtC_1, mdtB_1, mdtC_2, mdtB_2, mexB).
- beta-Lactam antibiotics indirectly activates oppB group (oppB, oppC_1, oppD_1, NQZ70_04369 [oppA]).
- oppB group indirectly activates nagZ_1.

[Genes]
- nagZ_1 (NQZ70_05492): beta-N-acetylhexosaminidase [K01207; EC 3.2.1.52]
- ftsI (NQZ70_02153): cell division protein FtsI (penicillin-binding protein 3) [K03587; EC 3.4.16.4]
- mrcA_1 (NQZ70_00040): penicillin-binding protein 1A [K05366; EC 2.4.99.28, 3.4.16.4]
- mrcA_2 (NQZ70_00576): penicillin-binding protein 1A [K05366; EC 2.4.99.28, 3.4.16.4]
- mrdA_1 (NQZ70_03033): penicillin-binding protein 2 [K05515; EC 3.4.16.4]
- NQZ70_04369: hypothetical protein [K15580]
- oppB (NQZ70_04382): oligopeptide transport system permease protein [K15581]
- oppC_1 (NQZ70_04383): oligopeptide transport system permease protein [K15582]
- oppD_1 (NQZ70_04384): oligopeptide transport system ATP-binding protein [K15583]
- swrC (NQZ70_01931): multidrug efflux pump [K18138]
- mdtC_1 (NQZ70_02122): multidrug efflux pump [K18138]
- mdtB_1 (NQZ70_03601): multidrug efflux pump [K18138]
- mdtC_2 (NQZ70_06798): multidrug efflux pump [K18138]
- mdtB_2 (NQZ70_09771): multidrug efflux pump [K18138]
- mexB (NQZ70_05167): multidrug efflux pump [K18146]
- rtcB_4 (NQZ70_08396): release factor H-coupled RctB family protein [K18148]
